Dimethylallyl diphosphate biosynthesis in Hafnia paralvei

Class: Isoprenoid biosynthesis. Proteins placed by automatic annotation (unreviewed entries).

Sub-pathway: dimethylallyl diphosphate from (2E)-4-hydroxy-3-methylbutenyl diphosphate
Step 1 of 1: 4-hydroxy-3-methylbut-2-enyl diphosphate reductase (EC 1.17.7.4). Genes: ispH (CJD50_10785, A0A2A2MDN9)
  isopentenyl diphosphate + 2 oxidized [2Fe-2S]-[ferredoxin] + H2O = (2E)-4-hydroxy-3-methylbut-2-enyl diphosphate + 2 reduced [2Fe-2S]-[ferredoxin] + 2 H(+) [RHEA:24488]
  dimethylallyl diphosphate + 2 oxidized [2Fe-2S]-[ferredoxin] + H2O = (2E)-4-hydroxy-3-methylbut-2-enyl diphosphate + 2 reduced [2Fe-2S]-[ferredoxin] + 2 H(+) [RHEA:24825]

Sub-pathway: dimethylallyl diphosphate from isopentenyl diphosphate
Step 1 of 1: isopentenyl-diphosphate Delta-isomerase (EC 5.3.3.2). Genes: idi (CJD50_11975, A0A2A2MDG9)
  isopentenyl diphosphate = dimethylallyl diphosphate [RHEA:23284]
